# Vitamin B6 metabolism - Nordella sp. HKS 07
KEGG pathway noh00750
Organism: Nordella sp. HKS 07 (Prokaryotes > Bacteria > Alphaproteobacteria > Nordella)
Projected from a reference pathway through KEGG orthologs, so not all of it need apply to this organism.
Class: Metabolism > Metabolism of cofactors and vitamins

## Pyridoxal phosphate biosynthesis, erythrose-4P => pyridoxal-P (module M00124, partly present)
1. D-Erythrose 4-phosphate <=> 4-Phospho-D-erythronate. Reaction R01825. No gene is listed for this step.
2. 4-Phospho-D-erythronate <=> 2-Oxo-3-hydroxy-4-phosphobutanoate. Reaction R04210. No gene is listed for this step.
3. 2-Oxo-3-hydroxy-4-phosphobutanoate <=> O-Phospho-4-hydroxy-L-threonine. O-Phospho-4-hydroxy-L-threonine + 2-Oxoglutarate <=> 2-Oxo-3-hydroxy-4-phosphobutanoate + L-Glutamate (R05085, EC 2.6.1.52). Catalysed by phosphoserine aminotransferase: G5V57_03305.
4. O-Phospho-4-hydroxy-L-threonine => 2-Amino-3-oxo-4-phosphonooxybutyrate. O-Phospho-4-hydroxy-L-threonine + NAD+ <=> 2-Amino-3-oxo-4-phosphonooxybutyrate + NADH + H+ (R05681, EC 1.1.1.262). Catalysed by 4-hydroxythreonine-4-phosphate dehydrogenase: pdxA (G5V57_24925).
5. 2-Amino-3-oxo-4-phosphonooxybutyrate => 3-Amino-2-oxopropyl phosphate. 2-Amino-3-oxo-4-phosphonooxybutyrate <=> 3-Amino-2-oxopropyl phosphate + CO2 (R07406, EC 1.1.1.262). Catalysed by 4-hydroxythreonine-4-phosphate dehydrogenase: pdxA.
6. 3-Amino-2-oxopropyl phosphate => Pyridoxine phosphate. 3-Amino-2-oxopropyl phosphate + 1-Deoxy-D-xylulose 5-phosphate <=> Pyridoxine phosphate + Orthophosphate + 2 H2O (R05838, EC 2.6.99.2). Catalysed by pyridoxine 5-phosphate synthase: G5V57_31730.
7. Pyridoxine phosphate => Pyridoxal phosphate. Pyridoxine phosphate + Oxygen <=> Hydrogen peroxide + Pyridoxal phosphate (R00278, EC 1.4.3.5). Catalysed by pyridoxamine 5'-phosphate oxidase: pdxH (G5V57_09855).

## Further reactions
O-Phospho-4-hydroxy-L-threonine => 4-Hydroxy-L-threonine. O-Phospho-4-hydroxy-L-threonine + H2O <=> 4-Hydroxy-L-threonine + Orthophosphate (R05086, EC 4.2.3.1). Catalysed by threonine synthase: G5V57_02055, G5V57_16475.
Pyridoxal => Pyridoxal phosphate. ATP + Pyridoxal <=> ADP + Pyridoxal phosphate (R00174, EC 2.7.1.35). Catalysed by pyridoxine kinase: G5V57_10465.
Pyridoxal <=> 4-Pyridoxolactone. Pyridoxal + NAD+ <=> 4-Pyridoxolactone + NADH + H+ (R01707, EC 1.1.1.107). Catalysed by pyridoxal 4-dehydrogenase: G5V57_22435.
4-Pyridoxolactone => 4-Pyridoxate. 4-Pyridoxolactone + H2O <=> 4-Pyridoxate (R02992, EC 3.1.1.27). Catalysed by 4-pyridoxolactonase: G5V57_22445.
4-Pyridoxate => 2-Methyl-3-hydroxy-5-formylpyridine-4-carboxylate. 4-Pyridoxate + Acceptor <=> 2-Methyl-3-hydroxy-5-formylpyridine-4-carboxylate + Reduced acceptor (R02993, EC 1.1.99.42). Catalysed by 4-pyridoxate dehydrogenase: G5V57_22515.
2-Methyl-3-hydroxy-5-formylpyridine-4-carboxylate => 3-Hydroxy-2-methylpyridine-4,5-dicarboxylate. 3-Hydroxy-2-methylpyridine-4,5-dicarboxylate + NADH + H+ <=> 2-Methyl-3-hydroxy-5-formylpyridine-4-carboxylate + H2O + NAD+ (R04524, EC 1.2.1.100). Catalysed by 5-formyl-3-hydroxy-2-methylpyridine 4-carboxylic acid 5-dehydrogenase: G5V57_22475.
Pyridoxine <=> Pyridoxal. Pyridoxine + Oxygen <=> Pyridoxal + Hydrogen peroxide (R01711, EC 1.4.3.5). Catalysed by pyridoxamine 5'-phosphate oxidase: pdxH.
Pyridoxine => Pyridoxine phosphate. ATP + Pyridoxine <=> ADP + Pyridoxine phosphate (R01909, EC 2.7.1.35). Catalysed by pyridoxine kinase: G5V57_10465.
Pyridoxamine phosphate => Pyridoxal phosphate. Pyridoxamine phosphate + H2O + Oxygen <=> Pyridoxal phosphate + Ammonia + Hydrogen peroxide (R00277, EC 1.4.3.5). Catalysed by pyridoxamine 5'-phosphate oxidase: pdxH.
Pyridoxamine <=> Pyridoxal. Pyridoxamine + H2O + Oxygen <=> Pyridoxal + Ammonia + Hydrogen peroxide (R01710, EC 1.4.3.5). Catalysed by pyridoxamine 5'-phosphate oxidase: pdxH.
Pyridoxamine <=> Pyridoxal. Pyridoxamine + Pyruvate <=> Pyridoxal + L-Alanine (R01712, EC 2.6.1.30). Catalysed by pyridoxamine---pyruvate transaminase: G5V57_22440.
Pyridoxamine => Pyridoxamine phosphate. ATP + Pyridoxamine <=> ADP + Pyridoxamine phosphate (R02493, EC 2.7.1.35). Catalysed by pyridoxine kinase: G5V57_10465.
